Pathway: Styrene degradation - Telluria mixta
KEGG pathway tmj00643
Organism: Telluria mixta (Prokaryotes > Bacteria > Betaproteobacteria > Telluria)
Genes are placed on KEGG's reference pathway by orthology. The organism may not use every step.
Class: Metabolism > Xenobiotics biodegradation and metabolism

Reactions:
Homogentisate => 4-Maleylacetoacetate. Homogentisate + Oxygen <=> 4-Maleylacetoacetate (R02519, EC 1.13.11.5). Catalysed by homogentisate 1,2-dioxygenase: hmgA (P0M04_25855).
4-Maleylacetoacetate <=> 4-Fumarylacetoacetate (R03181, EC 5.2.1.2). Catalysed by maleylacetoacetate isomerase: maiA (P0M04_17840), maiA (P0M04_17930).
4-Fumarylacetoacetate => Fumarate + Acetoacetate. Acetoacetate + Fumarate <=> 4-Fumarylacetoacetate + H2O (R01364, EC 3.7.1.2). Catalysed by fumarylacetoacetate (FAA) hydrolase: P0M04_17835.
Acrylamide => Acrylic acid. Acrylic acid + Ammonia <=> Acrylamide + H2O (R05551, EC 3.5.1.4). Catalysed by amidase: P0M04_19005, P0M04_32325.
3-Vinylcatechol => 2-Hydroxy-6-oxoocta-2,4,7-trienoate. 3-Vinylcatechol + Oxygen <=> 2-Hydroxy-6-oxoocta-2,4,7-trienoate (R05404, EC 1.13.11.2). Catalysed by catechol 2,3-dioxygenase: P0M04_30650.
2-Phenylacetamide => Phenylacetic acid. 2-Phenylacetamide + H2O <=> Phenylacetic acid + Ammonia (R02540, EC 3.5.1.4). Catalysed by amidase: P0M04_19005, P0M04_32325.
